Organism: Peucedramus taeniatus. Proteins placed by automatic annotation (unreviewed entries).

Member: dihydropyrimidine dehydrogenase (NADP(+)) (EC 1.3.1.2). Genes: Dpyd (PEUTAE_R11412, A0A852F553)
  5,6-dihydrouracil + NADP(+) = uracil + NADPH + H(+) [RHEA:18093]
  5,6-dihydrothymine + NADP(+) = thymine + NADPH + H(+) [RHEA:58284]

Pathway: beta-alanine biosynthesis (amino-acid biosynthesis) in Peucedramus taeniatus.
